Organism: Spirodela polyrhiza
Source: MapMan bin assignment (MapMan store resource 545)

Genes assigned to this bin (1):
- spipo0g0111700

MapMan bin: Chromatin organisation > nucleosome remodeling > SWR1 chromatin remodeling complex > SWR1/NuA4-complexes shared module > component YAF9
Identifier: 12.4.4.7.2
Parent bin: Chromatin organisation > nucleosome remodeling > SWR1 chromatin remodeling complex > SWR1/NuA4-complexes shared module
